Glycine, serine and threonine metabolism - Acidaminococcus fermentans
KEGG pathway afn00260
Organism: Acidaminococcus fermentans (Prokaryotes > Bacteria > other Bacillota > Acidaminococcus)
Derived from the reference map by orthology, which does not show that the pathway is active here.
Class: Metabolism > Amino acid metabolism

Serine is derived from 3-phospho-D-glycerate, an intermediate of glycolysis, and glycine is derived from serine. Threonine is an essential amino acid, which animals cannot synthesize. In bacteria and plants, threonine is derived from aspartate.

## Threonine biosynthesis, aspartate => homoserine => threonine (module M00018, complete in this genome)
(1) L-Aspartate => 4-Phospho-L-aspartate. ATP + L-Aspartate <=> ADP + 4-Phospho-L-aspartate (R00480, EC 2.7.2.4). Catalysed by aspartate kinase: Acfer_1194.
(2) 4-Phospho-L-aspartate => L-Aspartate 4-semialdehyde. L-Aspartate 4-semialdehyde + Orthophosphate + NADP+ <=> 4-Phospho-L-aspartate + NADPH + H+ (R02291, EC 1.2.1.11). Catalysed by aspartate-semialdehyde dehydrogenase: Acfer_1195.
(3) L-Aspartate 4-semialdehyde <=> L-Homoserine. L-Homoserine + NAD+ <=> L-Aspartate 4-semialdehyde + NADH + H+ (R01773, EC 1.1.1.3). Catalysed by homoserine dehydrogenase: Acfer_1233. Alternatively: L-Homoserine + NADP+ <=> L-Aspartate 4-semialdehyde + NADPH + H+ (R01775, EC 1.1.1.3). Catalysed by homoserine dehydrogenase: Acfer_1233.
(4) L-Homoserine => O-Phospho-L-homoserine. ATP + L-Homoserine <=> ADP + O-Phospho-L-homoserine (R01771, EC 2.7.1.39). Catalysed by homoserine kinase: Acfer_1232.
(5) O-Phospho-L-homoserine => L-Threonine. O-Phospho-L-homoserine + H2O <=> L-Threonine + Orthophosphate (R01466, EC 4.2.3.1). Catalysed by threonine synthase: Acfer_1533.

## Serine biosynthesis, glycerate-3P => serine (module M00020, partly present)
(1) 3-Phospho-D-glycerate <=> 3-Phosphonooxypyruvate. 3-Phospho-D-glycerate + NAD+ <=> 3-Phosphonooxypyruvate + NADH + H+ (R01513, EC 1.1.1.95). Catalysed by D-3-phosphoglycerate dehydrogenase / 2-oxoglutarate reductase: Acfer_0068, Acfer_0073, Acfer_2029, Acfer_2034.
(2) 3-Phosphonooxypyruvate <=> O-Phospho-L-serine. O-Phospho-L-serine + 2-Oxoglutarate <=> 3-Phosphonooxypyruvate + L-Glutamate (R04173, EC 2.6.1.52). Catalysed by phosphoserine aminotransferase: Acfer_0221.
(3) O-Phospho-L-serine => L-Serine. Reaction R00582. No gene is listed for this step.

## Further reactions
  Glycine <=> L-Serine. 5,10-Methylenetetrahydrofolate + Glycine + H2O <=> Tetrahydrofolate + L-Serine (R00945, EC 2.1.2.1). Catalysed by glycine hydroxymethyltransferase: Acfer_0426.
  L-Serine => Pyruvate. L-Serine <=> Pyruvate + Ammonia (R00220, EC 4.3.1.17, 4.3.1.19). Catalysed by L-serine dehydratase: Acfer_0415, Acfer_0416; threonine dehydratase: Acfer_1447.
  L-Threonine <=> Glycine. L-Threonine <=> Glycine + Acetaldehyde (R00751, EC 4.1.2.48). Catalysed by threonine aldolase: Acfer_0673.
  Glycine <=> L-Allothreonine. L-Allothreonine <=> Glycine + Acetaldehyde (R06171, EC 4.1.2.48). Catalysed by threonine aldolase: Acfer_0673.
  L-Threonine => 2-Oxobutanoate. L-Threonine <=> 2-Oxobutanoate + Ammonia (R00996, EC 4.3.1.19). Catalysed by threonine dehydratase: Acfer_1447.
  L-Serine => Phosphatidylserine. CDP-diacylglycerol + L-Serine <=> CMP + Phosphatidylserine (R01800, EC 2.7.8.8). Catalysed by CDP-diacylglycerol---serine O-phosphatidyltransferase: Acfer_0770.
  L-Serine => L-Tryptophan. L-Serine + Indoleglycerol phosphate <=> L-Tryptophan + D-Glyceraldehyde 3-phosphate + H2O (R02722, EC 4.2.1.20). Catalysed by tryptophan synthase alpha chain: Acfer_0287; tryptophan synthase beta chain: Acfer_0286.
  D-Glycerate => 2-Phospho-D-glycerate. D-Glycerate + ATP <=> 2-Phospho-D-glycerate + ADP (R08572, EC 2.7.1.165). Catalysed by glycerate 2-kinase: Acfer_1604.
  2-Phospho-D-glycerate <=> 3-Phospho-D-glycerate (R01518, EC 5.4.2.12). Catalysed by 2,3-bisphosphoglycerate-independent phosphoglycerate mutase: Acfer_0932.

## Modules complete in this genome
  Threonine biosynthesis, aspartate => homoserine => threonine (M00018)
